Pathway: Fructose and mannose metabolism - Dictyoglomus thermophilum
KEGG pathway dth00051
Organism: Dictyoglomus thermophilum (Prokaryotes > Bacteria > Dictyoglomota > Dictyoglomus)
The steps and any description are KEGG's general ones. This genome's genes are matched to them by orthology.
Class: Metabolism > Carbohydrate metabolism

[GDP-Man biosynthesis, Fru-6P => GDP-Man (module M01000, complete in this genome)]
(1) D-Fructose 6-phosphate <=> D-Mannose 6-phosphate. D-Mannose 6-phosphate <=> D-Fructose 6-phosphate (R00772, EC 5.3.1.8). Catalysed by glucose/mannose-6-phosphate isomerase: DICTH_1167; mannose-1-phosphate guanylyltransferase / mannose-6-phosphate isomerase: DICTH_1758.
(2) D-Mannose 6-phosphate <=> D-Mannose 1-phosphate (R01818, EC 5.4.2.8). Catalysed by phosphomannomutase / phosphoglucomutase: DICTH_1769; mannose-1-phosphate guanylyltransferase / phosphomannomutase: DICTH_1322.
(3) D-Mannose 1-phosphate => GDP-mannose. GTP + D-Mannose 1-phosphate <=> Diphosphate + GDP-mannose (R00885, EC 2.7.7.13). Catalysed by mannose-1-phosphate guanylyltransferase / mannose-6-phosphate isomerase: DICTH_1758; mannose-1-phosphate guanylyltransferase / phosphomannomutase: DICTH_1322.

[Further reactions]
  D-Fructose => D-Fructose 6-phosphate. ATP + D-Fructose <=> ADP + D-Fructose 6-phosphate (R00760, EC 2.7.1.4). Catalysed by fructokinase: DICTH_0637.
  D-Fructose 6-phosphate => D-Fructose 1,6-bisphosphate. ATP + D-Fructose 6-phosphate <=> ADP + D-Fructose 1,6-bisphosphate (R00756, EC 2.7.1.11). Catalysed by 6-phosphofructokinase 1: pfkA (DICTH_1280); ATP-dependent phosphofructokinase / diphosphate-dependent phosphofructokinase: DICTH_1276.
  D-Fructose 6-phosphate <=> D-Fructose 1,6-bisphosphate. Diphosphate + D-Fructose 6-phosphate <=> Orthophosphate + D-Fructose 1,6-bisphosphate (R00764, EC 2.7.1.90). Catalysed by ATP-dependent phosphofructokinase / diphosphate-dependent phosphofructokinase: DICTH_1276.
  D-Fructose 1,6-bisphosphate <=> D-Glyceraldehyde 3-phosphate. D-Fructose 1,6-bisphosphate <=> Glycerone phosphate + D-Glyceraldehyde 3-phosphate (R01068, EC 4.1.2.13). Catalysed by fructose-bisphosphate aldolase, class II: fba (DICTH_1737).
  D-Glyceraldehyde 3-phosphate <=> Glycerone phosphate (R01015, EC 5.3.1.1). Catalysed by triosephosphate isomerase (TIM): tpiA (DICTH_1005).
  D-Fructose 1-phosphate <=> Glycerone phosphate + D-Glyceraldehyde (R02568, EC 4.1.2.13). Catalysed by fructose-bisphosphate aldolase, class II: fba.
  D-Fructose 1-phosphate => D-Fructose 1,6-bisphosphate. ATP + D-Fructose 1-phosphate <=> ADP + D-Fructose 1,6-bisphosphate (R13203, EC 2.7.1.56). Catalysed by 1-phosphofructokinase: DICTH_0712.
  1,4-beta-D-Mannan => D-Mannose. 1,4-beta-D-Mannan + (n-1) H2O <=> n D-Mannose (R01332, EC 3.2.1.78). Catalysed by mannan endo-1,4-beta-mannosidase: DICTH_0009, DICTH_0466.
  L-Rhamnose <=> L-Rhamnulose (R02437, EC 5.3.1.14). Catalysed by L-rhamnose isomerase / sugar isomerase: rhaI (DICTH_0312).
  L-Rhamnulose => L-Rhamnulose 1-phosphate. ATP + L-Rhamnulose <=> ADP + L-Rhamnulose 1-phosphate (R03014, EC 2.7.1.5). Catalysed by rhamnulokinase: DICTH_0313.
  D-Sorbitol <=> D-Fructose. D-Sorbitol + NAD+ <=> D-Fructose + NADH + H+ (R00875, EC 1.1.1.14). Catalysed by L-iditol 2-dehydrogenase: DICTH_0120.
  alpha-D-Glucose <=> D-Fructose (R00878, EC 5.3.1.5). Catalysed by xylose isomerase: DICTH_1588.
  Sorbitol 6-phosphate <=> Sorbose 1-phosphate. Sorbitol 6-phosphate + NADP+ <=> Sorbose 1-phosphate + NADPH + H+ (R03234, EC 1.1.1.-). Catalysed by L-sorbose 1-phosphate reductase: DICTH_0304.
  Sorbitol 6-phosphate <=> D-Fructose 6-phosphate. Sorbitol 6-phosphate + NAD+ <=> D-Fructose 6-phosphate + NADH + H+ (R07133, EC 1.1.1.140). Catalysed by sorbitol-6-phosphate 2-dehydrogenase: DICTH_0305.
  L-Fucose <=> L-Fuculose (R03163, EC 5.3.1.25, 5.3.1.3). Catalysed by L-fucose/D-arabinose isomerase: fucI (DICTH_0292).
  L-Fuculose 1-phosphate => (S)-Lactaldehyde + Glycerone phosphate. L-Fuculose 1-phosphate <=> Glycerone phosphate + (S)-Lactaldehyde (R02262, EC 4.1.2.17). Catalysed by L-fuculose-phosphate aldolase: DICTH_0307.
  D-Allose 6-phosphate <=> D-Allulose 6-phosphate (R09030, EC 5.3.1.6). Catalysed by ribose 5-phosphate isomerase B: rpiB (DICTH_0651).

[Modules complete in this genome]
  GDP-Man biosynthesis, Fru-6P => GDP-Man (M01000)
